Vibrio vulnificus FORC_054

Carbohydrate-active enzymes of this genome, by CAZy family (locus or protein name [GenBank protein]).
Taxonomy ID: 672
Lineage: cellular organisms; Bacteria; Pseudomonadati; Pseudomonadota; Gammaproteobacteria; Vibrionales; Vibrionaceae; Vibrio
Glycoside Hydrolases (GH) in 55 proteins; GlycosylTransferases (GT) in 31 proteins; Carbohydrate Esterases (CE) in 6 proteins; Auxiliary Activitys (AA) in 2 proteins; Carbohydrate-Binding Modules (CBM) in 22 proteins

GH1 (1): FORC54_3124 [AUL97269.1]
GH2 (3): FORC54_3193 [AUL97338.1]; FORC54_3159 [AUL97304.1]; FORC54_2338 [AUL96483.1]
GH3 (4): FORC54_3148 [AUL97293.1]; FORC54_0118 [AUL94263.1]; FORC54_0519 [AUL94664.1]; FORC54_3142 [AUL97287.1]
GH4 (1): FORC54_2576 [AUL96721.1]
GH9 (1): FORC54_2428 [AUL96573.1]
GH13 (6): FORC54_4295 [AUL98440.1]; FORC54_0690 [AUL94835.1]; FORC54_3784 [AUL97929.1]; FORC54_3898 [AUL98043.1]; FORC54_3479 [AUL97624.1]; FORC54_3067 [AUL97212.1]
GH13+CBM69 (1): FORC54_3238 [AUL97383.1]
GH16 (1): FORC54_3138 [AUL97283.1]
GH17 (1): FORC54_3137 [AUL97282.1]
GH18 (1): FORC54_4032 [AUL98177.1]
GH18+CBM5 (1): FORC54_3054 [AUL97199.1]
GH20 (3): FORC54_2430 [AUL96575.1]; FORC54_4073 [AUL98218.1]; FORC54_0738 [AUL94883.1]
GH23 (3): FORC54_0525 [AUL94670.1]; FORC54_0642 [AUL94787.1]; FORC54_2568 [AUL96713.1]
GH23+CBM50+CBM50+CBM50 (1): FORC54_2235 [AUL96380.1]
GH24 (1): FORC54_3336 [AUL97481.1]
GH36 (2): FORC54_1162 [AUL95307.1]; FORC54_3161 [AUL97306.1]
GH38 (1): FORC54_3169 (fragment) [AUL97314.1]
GH63 (1): FORC54_2343 [AUL96488.1]
GH73 (1): FORC54_0761 [AUL94906.1]
GH77 (1): FORC54_3092 [AUL97237.1]
GH92 (3): FORC54_3186 [AUL97331.1]; FORC54_3187 [AUL97332.1]; FORC54_3185 [AUL97330.1]
GH94 (1): FORC54_2431 [AUL96576.1]
GH102 (1): FORC54_2307 [AUL96452.1]
GH103 (1): FORC54_0848 [AUL94993.1]
GH133 (1): FORC54_3065 [AUL97210.1]
GH149 (1): FORC54_3134 [AUL97279.1]
GHnc (4): FORC54_1458 [AUL95603.1]; FORC54_2480 [AUL96625.1]; FORC54_1070 [AUL95215.1]; FORC54_0704 [AUL94849.1]
GT1 (1): FORC54_0324 [AUL94469.1]
GT2 (5): FORC54_1384 [AUL95529.1]; FORC54_0202 [AUL94347.1]; FORC54_1861 [AUL96006.1]; FORC54_0864 [AUL95009.1]; FORC54_0160 [AUL94305.1]
GT4 (10): FORC54_1391 [AUL95536.1]; FORC54_3435 [AUL97580.1]; FORC54_1859 [AUL96004.1]; FORC54_1393 [AUL95538.1]; FORC54_1860 [AUL96005.1]; FORC54_1385 [AUL95530.1]; FORC54_0204 [AUL94349.1]; FORC54_3437 [AUL97582.1]; FORC54_1392 [AUL95537.1]; FORC54_0205 [AUL94350.1]
GT5 (1): FORC54_2032 [AUL96177.1]
GT9 (3): FORC54_0159 [AUL94304.1]; FORC54_0181 [AUL94326.1]; FORC54_0161 [AUL94306.1]
GT19 (1): FORC54_2244 [AUL96389.1]
GT28 (1): FORC54_0438 [AUL94583.1]
GT30 (1): FORC54_0179 [AUL94324.1]
GT35 (1): FORC54_3091 [AUL97236.1]
GT51 (2): FORC54_2667 [AUL96812.1]; FORC54_2444 [AUL96589.1]
GT119 (2): FORC54_0437 [AUL94582.1]; FORC54_0705 [AUL94850.1]
GT121 (1): FORC54_1389 [AUL95534.1]
GTnc (2): FORC54_1387 [AUL95532.1]; FORC54_0176 [AUL94321.1]
CE4+CBM12+CBM12 (1): FORC54_2580 [AUL96725.1]
CE9 (3): FORC54_4130 [AUL98275.1]; FORC54_0800 [AUL94945.1]; FORC54_4422 [AUL98567.1]
CE11 (1): FORC54_0443 [AUL94588.1]
CEnc (1): FORC54_4208 [AUL98353.1]
AA10+CBM5 (1): FORC54_3099 [AUL97244.1]
AA10+CBM73 (1): FORC54_3584 [AUL97729.1]
CBM5 (1): FORC54_4206 [AUL98351.1]
CBM5+CBM73 (1): FORC54_1309 [AUL95454.1]
CBM5+CBM73+GH18 (1): FORC54_2278 [AUL96423.1]
CBM5+GH18 (1): FORC54_3750 [AUL97895.1]
CBM5+GH19 (1): FORC54_0587 [AUL94732.1]
CBM13 (1): FORC54_3902 [AUL98047.1]
CBM34+GH13 (1): FORC54_1944 [AUL96089.1]
CBM48+GH13 (3): FORC54_3069 [AUL97214.1]; FORC54_3093 [AUL97238.1]; FORC54_3062 [AUL97207.1]
CBM50 (2): FORC54_2966 [AUL97111.1]; FORC54_2497 [AUL96642.1]
CBM50+CBM50+CBM50 (1): FORC54_2746 [AUL96891.1]
CBM73+GH18 (1): FORC54_1822 [AUL95967.1]